GMP biosynthesis in Herpetotheres cachinnans

Class: Purine metabolism. Proteins placed by automatic annotation (unreviewed entries).

Sub-pathway: GMP from XMP (L-Gln route)
Step 1 of 1: GMP synthase (glutamine-hydrolyzing) (EC 6.3.5.2). Genes: Gmps (HERCAC_R09384, A0A7L0GKH4)
  XMP + L-glutamine + ATP + H2O = GMP + L-glutamate + AMP + diphosphate + 2 H(+) [RHEA:11680]
